A KEGG organism pathway
Organism: Pseudoxanthomonas suwonensis 11-1 (Prokaryotes > Bacteria > other Gammaproteobacteria > Pseudoxanthomonas)
Derived from the reference map by orthology, which does not show that the pathway is active here.

[Reaction sequence 1]
(1) Phosphoenolpyruvate + D-Erythrose 4-phosphate => 2-Dehydro-3-deoxy-D-arabino-heptonate 7-phosphate. Phosphoenolpyruvate + D-Erythrose 4-phosphate + H2O <=> 2-Dehydro-3-deoxy-D-arabino-heptonate 7-phosphate + Orthophosphate (R01826, EC 2.5.1.54). Catalysed by 3-deoxy-7-phosphoheptulonate synthase: Psesu_0420, Psesu_2308.
(2) 2-Dehydro-3-deoxy-D-arabino-heptonate 7-phosphate => 3-Dehydroquinate. 2-Dehydro-3-deoxy-D-arabino-heptonate 7-phosphate <=> 3-Dehydroquinate + Orthophosphate (R03083, EC 4.2.3.4). Catalysed by 3-dehydroquinate synthase: Psesu_0770.
(3) 3-Dehydroquinate <=> 3-Dehydroshikimate. 3-Dehydroquinate <=> 3-Dehydroshikimate + H2O (R03084, EC 4.2.1.10). Catalysed by 3-dehydroquinate dehydratase II: Psesu_0409.
(4) 3-Dehydroshikimate <=> Shikimate. Shikimate + NADP+ <=> 3-Dehydroshikimate + NADPH + H+ (R02413, EC 1.1.1.25). Catalysed by shikimate dehydrogenase: Psesu_2832.
(5) Shikimate => Shikimate 3-phosphate. ATP + Shikimate <=> ADP + Shikimate 3-phosphate (R02412, EC 2.7.1.71). Catalysed by shikimate kinase: Psesu_0771.
(6) Shikimate 3-phosphate <=> 5-O-(1-Carboxyvinyl)-3-phosphoshikimate. Phosphoenolpyruvate + Shikimate 3-phosphate <=> Orthophosphate + 5-O-(1-Carboxyvinyl)-3-phosphoshikimate (R03460, EC 2.5.1.19). Catalysed by 3-phosphoshikimate 1-carboxyvinyltransferase: Psesu_1718.
(7) 5-O-(1-Carboxyvinyl)-3-phosphoshikimate => Chorismate. 5-O-(1-Carboxyvinyl)-3-phosphoshikimate <=> Chorismate + Orthophosphate (R01714, EC 4.2.3.5). Catalysed by chorismate synthase: Psesu_1949.

[Reaction sequence 2]
(1) Chorismate => Anthranilate. Chorismate + Ammonia <=> Anthranilate + Pyruvate + H2O (R00985, EC 4.1.3.27). Catalysed by anthranilate synthase component I: Psesu_2501; anthranilate synthase component II: Psesu_2499. Alternatively: Chorismate + L-Glutamine <=> Anthranilate + Pyruvate + L-Glutamate (R00986, EC 4.1.3.27). Catalysed by anthranilate synthase component I: Psesu_2501; anthranilate synthase component II: Psesu_2499.
(2) Anthranilate <=> N-(5-Phospho-D-ribosyl)anthranilate. N-(5-Phospho-D-ribosyl)anthranilate + Diphosphate <=> Anthranilate + 5-Phospho-alpha-D-ribose 1-diphosphate (R01073, EC 2.4.2.18). Catalysed by anthranilate phosphoribosyltransferase: Psesu_0323.
(3) N-(5-Phospho-D-ribosyl)anthranilate <=> 1-(2-Carboxyphenylamino)-1-deoxy-D-ribulose 5-phosphate (R03509, EC 5.3.1.24). Catalysed by phosphoribosylanthranilate isomerase: Psesu_1944.
(4) 1-(2-Carboxyphenylamino)-1-deoxy-D-ribulose 5-phosphate <=> Indoleglycerol phosphate. 1-(2-Carboxyphenylamino)-1-deoxy-D-ribulose 5-phosphate <=> Indoleglycerol phosphate + CO2 + H2O (R03508, EC 4.1.1.48). Catalysed by indole-3-glycerol phosphate synthase: Psesu_0325.
(5) Indoleglycerol phosphate <=> L-Tryptophan. L-Serine + Indoleglycerol phosphate <=> L-Tryptophan + D-Glyceraldehyde 3-phosphate + H2O (R02722, EC 4.2.1.20). Catalysed by tryptophan synthase alpha chain: Psesu_1934; tryptophan synthase beta chain: Psesu_1935.

[Reaction sequence 3]
(1) Chorismate <=> Prephenate (R01715, EC 5.4.99.5). Catalysed by chorismate mutase / prephenate dehydratase: Psesu_1719.
(2) Prephenate => Phenylpyruvate. Prephenate <=> Phenylpyruvate + H2O + CO2 (R01373, EC 4.2.1.51). Catalysed by chorismate mutase / prephenate dehydratase: Psesu_1719.
(3) Phenylpyruvate <=> L-Phenylalanine. L-Phenylalanine + 2-Oxoglutarate <=> Phenylpyruvate + L-Glutamate (R00694, EC 2.6.1.57, 2.6.1.9). Catalysed by histidinol-phosphate aminotransferase: Psesu_1735, Psesu_1818; aromatic-amino-acid transaminase: Psesu_0039.

[Reaction sequence 4]
(1) Chorismate <=> Prephenate. Reaction R01715 (Psesu_1719), as in step 1 of reaction sequence 3.
(2) Prephenate <=> 3-(4-Hydroxyphenyl)pyruvate. Prephenate + NAD+ <=> 3-(4-Hydroxyphenyl)pyruvate + CO2 + NADH + H+ (R01728, EC 1.3.1.12). Catalysed by prephenate dehydrogenase: Psesu_1652.
(3) 3-(4-Hydroxyphenyl)pyruvate <=> L-Tyrosine. L-Tyrosine + 2-Oxoglutarate <=> 3-(4-Hydroxyphenyl)pyruvate + L-Glutamate (R00734, EC 2.6.1.57, 2.6.1.9). Catalysed by histidinol-phosphate aminotransferase: Psesu_1735, Psesu_1818; aromatic-amino-acid transaminase: Psesu_0039.

[Further reactions]
Prephenate => L-Arogenate. Oxaloacetate + L-Arogenate <=> L-Aspartate + Prephenate (R01731, EC 2.6.1.57). Catalysed by aromatic-amino-acid transaminase: Psesu_0039.
L-Arogenate => L-Phenylalanine. L-Arogenate <=> L-Phenylalanine + H2O + CO2 (R00691, EC 4.2.1.51). Catalysed by chorismate mutase / prephenate dehydratase: Psesu_1719.
Chorismate => 3-Hydroxybenzoate. Chorismate <=> 3-Hydroxybenzoate + Pyruvate (R10597, EC 4.1.3.45). Catalysed by chorismate lyase / 3-hydroxybenzoate synthase: Psesu_2797.
Indoleglycerol phosphate <=> Indole. Indoleglycerol phosphate <=> Indole + D-Glyceraldehyde 3-phosphate (R02340, EC 4.2.1.20). Catalysed by tryptophan synthase alpha chain: Psesu_1934; tryptophan synthase beta chain: Psesu_1935.
Indole => L-Tryptophan. L-Serine + Indole <=> L-Tryptophan + H2O (R00674, EC 4.2.1.20). Catalysed by tryptophan synthase alpha chain: Psesu_1934; tryptophan synthase beta chain: Psesu_1935.
L-Phenylalanine => L-Tyrosine. Tetrahydrobiopterin + L-Phenylalanine + Oxygen <=> Dihydrobiopterin + L-Tyrosine + H2O (R01795, EC 1.14.16.1). Catalysed by phenylalanine-4-hydroxylase: Psesu_0042.

The pathway described above: Phenylalanine, tyrosine and tryptophan biosynthesis - Pseudoxanthomonas suwonensis 11-1
KEGG pathway psu00400
Class: Metabolism > Amino acid metabolism

[Modules complete in this genome]
Shikimate pathway, phosphoenolpyruvate + erythrose-4P => chorismate (M00022)
Tryptophan biosynthesis, chorismate => tryptophan (M00023)
Phenylalanine biosynthesis, chorismate => phenylpyruvate => phenylalanine (M00024)
Tyrosine biosynthesis, chorismate => HPP => tyrosine (M00025)
